A KEGG organism pathway
Organism: Onychostoma macrolepis (Eukaryotes > Animals > Fishes > Cypriniformes)
Genes are placed on KEGG's reference pathway by orthology. The organism may not use every step.

[Reaction sequence 1]
(1) L-Tryptophan => L-Formylkynurenine. L-Tryptophan + Oxygen <=> L-Formylkynurenine (R00678, EC 1.13.11.11, 1.13.11.52). Catalysed by tryptophan 2,3-dioxygenase: tdo2b (131549571), tdo2a (131553800); indoleamine 2,3-dioxygenase: 131545248, ido1 (131545889).
(2) L-Formylkynurenine => L-Kynurenine. L-Formylkynurenine + H2O <=> Formate + L-Kynurenine (R01959, EC 3.5.1.9). Catalysed by arylformamidase: afmid (131549160).
(3) L-Kynurenine => 3-Hydroxy-L-kynurenine. L-Kynurenine + Oxygen + NADPH + H+ <=> 3-Hydroxy-L-kynurenine + NADP+ + H2O (R01960, EC 1.14.13.9). Catalysed by kynurenine 3-monooxygenase: 131552671.
(4) 3-Hydroxy-L-kynurenine => 3-Hydroxyanthranilate. 3-Hydroxy-L-kynurenine + H2O <=> 3-Hydroxyanthranilate + L-Alanine (R02668, EC 3.7.1.3). Catalysed by kynureninase: kynu (131541876).
(5) 3-Hydroxyanthranilate => 2-Amino-3-carboxymuconate semialdehyde. 3-Hydroxyanthranilate + Oxygen <=> 2-Amino-3-carboxymuconate semialdehyde (R02665, EC 1.13.11.6). Catalysed by 3-hydroxyanthranilate 3,4-dioxygenase: haao (131552135).
(6) 2-Amino-3-carboxymuconate semialdehyde => 2-Aminomuconate semialdehyde. 2-Amino-3-carboxymuconate semialdehyde <=> 2-Aminomuconate semialdehyde + CO2 (R04323, EC 4.1.1.45). Catalysed by aminocarboxymuconate-semialdehyde decarboxylase: acmsd (131546575).
(7) 2-Aminomuconate semialdehyde => 2-Aminomuconate. 2-Aminomuconate semialdehyde + NAD+ + H2O <=> 2-Aminomuconate + H+ + NADH (R03889, EC 1.2.1.32). Catalysed by aminomuconate-semialdehyde dehydrogenase: aldh8a1 (131531770).

[Reaction sequence 2]
(1) L-Tryptophan => 5-Hydroxy-L-tryptophan. Tetrahydrobiopterin + L-Tryptophan + Oxygen <=> 5-Hydroxy-L-tryptophan + Dihydrobiopterin + H2O (R01814, EC 1.14.16.4). Catalysed by tryptophan 5-monooxygenase: tph2 (131524368), tph1a (131534072), tph1b (131543626).
(2) 5-Hydroxy-L-tryptophan => Serotonin. 5-Hydroxy-L-tryptophan <=> Serotonin + CO2 (R02701, EC 4.1.1.28). Catalysed by aromatic-L-amino-acid/L-tryptophan decarboxylase: ddc (131521795).
(3) Serotonin => N-Acetylserotonin. Acetyl-CoA + Serotonin <=> CoA + N-Acetylserotonin (R02911, EC 2.3.1.87). Catalysed by arylalkylamine N-acetyltransferase: aanat1 (131542210), aanat2 (131537300).
(4) N-Acetylserotonin => Melatonin. S-Adenosyl-L-methionine + N-Acetylserotonin <=> S-Adenosyl-L-homocysteine + Melatonin (R03130, EC 2.1.1.4). Catalysed by acetylserotonin O-methyltransferase: asmt2 (131522811), asmt (131547291).

[Further reactions]
* L-Tryptophan => Tryptamine. L-Tryptophan <=> Tryptamine + CO2 (R00685, EC 4.1.1.105, 4.1.1.28). Catalysed by aromatic-L-amino-acid/L-tryptophan decarboxylase: ddc.
* 3-Hydroxyanthranilate => Cinnavalininate. 2 3-Hydroxyanthranilate + 4 Oxygen <=> Cinnavalininate + 2 Superoxide + 2 Hydrogen peroxide + 2 H+ (R02670, EC 1.11.1.6). Catalysed by catalase: cat (131534071).
* Indole-3-acetaldehyde => Indole-3-acetate. Indole-3-acetaldehyde + NAD+ + H2O <=> Indole-3-acetate + NADH + H+ (R02678, EC 1.2.1.3). Catalysed by aldehyde dehydrogenase (NAD+): 131541617, aldh3a2a (131520501), aldh3a1 (131520502), aldh16a1 (131537282), aldh3a2b (131528443); aldehyde dehydrogenase family 9 member A1: aldh9a1b (131526279), aldh9a1a.1 (131545954); aldehyde dehydrogenase family 7 member A1: aldh7a1 (131547733).
* L-Tryptophan => Indolepyruvate. L-Tryptophan + H2O + Oxygen <=> Indolepyruvate + Ammonia + Hydrogen peroxide (R00677, EC 1.4.3.2). Catalysed by L-amino-acid oxidase: il4i1 (131520712).
* L-Formylkynurenine => Formylanthranilate. L-Formylkynurenine + H2O <=> Formylanthranilate + L-Alanine (R03936, EC 3.7.1.3). Catalysed by kynureninase: kynu.
* Formylanthranilate => Anthranilate. Formylanthranilate + H2O <=> Formate + Anthranilate (R00988, EC 3.5.1.9). Catalysed by arylformamidase: afmid.
* L-Kynurenine => Anthranilate. L-Kynurenine + H2O <=> Anthranilate + L-Alanine (R00987, EC 3.7.1.3). Catalysed by kynureninase: kynu.
* L-Kynurenine => 4-(2-Aminophenyl)-2,4-dioxobutanoate. L-Kynurenine + 2-Oxoglutarate <=> 4-(2-Aminophenyl)-2,4-dioxobutanoate + L-Glutamate (R01956, EC 2.6.1.7). Catalysed by kynurenine---oxoglutarate transaminase / cysteine-S-conjugate beta-lyase / glutamine---phenylpyruvate transaminase: kyat1 (131541165), 131542098; kynurenine/2-aminoadipate aminotransferase: aadat (131544814).
* 3-Hydroxy-L-kynurenine => 4-(2-Amino-3-hydroxyphenyl)-2,4-dioxobutanoate. 3-Hydroxy-L-kynurenine + 2-Oxoglutarate <=> 4-(2-Amino-3-hydroxyphenyl)-2,4-dioxobutanoate + L-Glutamate (R04171, EC 2.6.1.7). Catalysed by kynurenine---oxoglutarate transaminase / cysteine-S-conjugate beta-lyase / glutamine---phenylpyruvate transaminase: kyat1, 131542098; kynurenine/2-aminoadipate aminotransferase: aadat.
* 3-Hydroxykynurenamine => 4,8-Dihydroxyquinoline. 3-Hydroxykynurenamine + Oxygen <=> 4,8-Dihydroxyquinoline + Ammonia + Hydrogen peroxide (R04907, EC 1.4.3.4). Catalysed by monoamine oxidase: si:ch211-127i16.2 (131547965), maoa (131547269).
* 2-Oxoadipate => Glutaryl-CoA. 2-Oxoadipate + CoA + NAD+ <=> Glutaryl-CoA + CO2 + NADH + H+ (R01933, EC 1.2.1.-). Catalysed by dihydrolipoyl dehydrogenase: dldh (131534905); 2-oxoglutarate dehydrogenase E2 component (dihydrolipoamide succinyltransferase): dlst (131522908); 2-oxoadipate dehydrogenase E1 component: dhtkd1 (131534060).
* Glutaryl-CoA => Crotonoyl-CoA. Glutaryl-CoA + Electron-transferring flavoprotein <=> Crotonoyl-CoA + Reduced electron-transferring flavoprotein + CO2 (R02488, EC 1.3.8.6). Catalysed by glutaryl-CoA dehydrogenase: gcdha (131543102), gcdhb (131536021).
* Crotonoyl-CoA => (S)-3-Hydroxybutanoyl-CoA. (S)-3-Hydroxybutanoyl-CoA <=> Crotonoyl-CoA + H2O (R03026, EC 4.2.1.17). Catalysed by enoyl-CoA hydratase: echs1 (131552320); enoyl-CoA hydratase / 3-hydroxyacyl-CoA dehydrogenase / 3,2-trans-enoyl-CoA isomerase: ehhadh (131546932); enoyl-CoA hydratase / long-chain 3-hydroxyacyl-CoA dehydrogenase: hadhab (131523450), hadhaa (131526914).
* (S)-3-Hydroxybutanoyl-CoA => Acetoacetyl-CoA. (S)-3-Hydroxybutanoyl-CoA + NAD+ <=> Acetoacetyl-CoA + NADH + H+ (R01975, EC 1.1.1.35). Catalysed by 3-hydroxyacyl-CoA dehydrogenase: hadh (131548998); enoyl-CoA hydratase / 3-hydroxyacyl-CoA dehydrogenase / 3,2-trans-enoyl-CoA isomerase: ehhadh.
* Acetoacetyl-CoA => Acetyl-CoA. 2 Acetyl-CoA <=> CoA + Acetoacetyl-CoA (R00238, EC 2.3.1.9). Catalysed by acetyl-CoA C-acetyltransferase: acat1 (131548441), acat2 (131527123).
* 5-Hydroxy-L-tryptophan => 5-Hydroxy-N-formylkynurenine. 5-Hydroxy-L-tryptophan + Oxygen <=> 5-Hydroxy-N-formylkynurenine (R02702, EC 1.13.11.52). Catalysed by indoleamine 2,3-dioxygenase: 131545248, ido1.
* 5-Hydroxy-N-formylkynurenine => 5-Hydroxykynurenine. 5-Hydroxy-N-formylkynurenine + H2O <=> 5-Hydroxykynurenine + Formate (R04911, EC 3.5.1.9). Catalysed by arylformamidase: afmid.
* 5-Hydroxykynurenine => 5-Hydroxykynurenamine. 5-Hydroxykynurenamine + CO2 <=> 5-Hydroxykynurenine (R04909, EC 4.1.1.28). Catalysed by aromatic-L-amino-acid/L-tryptophan decarboxylase: ddc.
* 5-Hydroxykynurenamine => 4,6-Dihydroxyquinoline. 5-Hydroxykynurenamine + H2O + Oxygen <=> 4,6-Dihydroxyquinoline + Ammonia + Hydrogen peroxide + H2O (R04908, EC 1.4.3.4). Catalysed by monoamine oxidase: si:ch211-127i16.2, maoa.
* Serotonin => 5-Hydroxyindoleacetaldehyde. Serotonin + H2O + Oxygen <=> 5-Hydroxyindoleacetaldehyde + Ammonia + Hydrogen peroxide (R02908, EC 1.4.3.4). Catalysed by monoamine oxidase: si:ch211-127i16.2, maoa.
* 5-Hydroxyindoleacetaldehyde => 5-Hydroxyindoleacetate. 5-Hydroxyindoleacetaldehyde + NAD+ + H2O <=> 5-Hydroxyindoleacetate + H+ + NADH (R04903, EC 1.2.1.3). Catalysed by aldehyde dehydrogenase (NAD+): 131541617, aldh3a2a, aldh3a1, aldh16a1, aldh3a2b; aldehyde dehydrogenase family 9 member A1: aldh9a1b, aldh9a1a.1; aldehyde dehydrogenase family 7 member A1: aldh7a1.
* 5-Hydroxyindoleacetate => 5-Methoxyindoleacetate. S-Adenosyl-L-methionine + 5-Hydroxyindoleacetate <=> S-Adenosyl-L-homocysteine + 5-Methoxyindoleacetate (R04905, EC 2.1.1.4). Catalysed by acetylserotonin O-methyltransferase: asmt2, asmt.
* 5-Hydroxyindoleacetaldehyde => 5-Hydroxyindoleacetate. 5-Hydroxyindoleacetaldehyde + Oxygen + H2O <=> 5-Hydroxyindoleacetate + Hydrogen peroxide (R04904, EC 1.2.3.1). Catalysed by aldehyde oxidase: aox5 (131529641), aox6 (131529646).
* Serotonin => Formyl-5-hydroxykynurenamine. Serotonin + Oxygen <=> Formyl-5-hydroxykynurenamine (R02909, EC 1.13.11.52). Catalysed by indoleamine 2,3-dioxygenase: 131545248, ido1.
* Melatonin => Formyl-N-acetyl-5-methoxykynurenamine. Melatonin + Oxygen <=> Formyl-N-acetyl-5-methoxykynurenamine (R03628, EC 1.13.11.52). Catalysed by indoleamine 2,3-dioxygenase: 131545248, ido1.
* Melatonin => 6-Hydroxymelatonin. Melatonin + [Reduced NADPH---hemoprotein reductase] + Oxygen <=> 6-Hydroxymelatonin + [Oxidized NADPH---hemoprotein reductase] + H2O (R03629, EC 1.14.14.1). Catalysed by cytochrome P450 family 1 subfamily B1: cyp1b1 (131551981).
* Tryptamine => Indole-3-acetaldehyde. Tryptamine + H2O + Oxygen <=> Indole-3-acetaldehyde + Ammonia + Hydrogen peroxide (R02173, EC 1.4.3.22, 1.4.3.4). Catalysed by monoamine oxidase: si:ch211-127i16.2, maoa; diamine oxidase: aoc1 (131533599).

[Compounds on the reference map, across all species]
Acetyl-CoA; L-Tryptophan; Anthranilate; 2-Oxoadipate; L-Kynurenine; Indolepyruvate; Acetoacetyl-CoA; Tryptamine; Indole; Glutaryl-CoA; 3-Hydroxyanthranilate; Indole-3-acetaldehyde; 5-Hydroxy-L-tryptophan; Serotonin; Crotonoyl-CoA; Indole-3-acetate; Indole-3-ethanol; N-Acetylserotonin; 7,8-Dihydroxykynurenate; (S)-3-Hydroxybutanoyl-CoA; 7,8-Dihydro-7,8-dihydroxykynurenate; 4-(2-Aminophenyl)-2,4-dioxobutanoate; Melatonin; 4-Hydroxy-2-quinolinecarboxylic acid; 2-Aminophenol; 2-Aminophenoxazin-3-one; N-Acetylisatin; 2-Aminomuconate; N-Acetylindoxyl; Xanthurenic acid; (Indol-3-yl)acetamide; L-Formylkynurenine; 2,3-Dihydroxyindole; Indole-3-acetaldehyde oxime; 3-Indoleacetonitrile; 3-Hydroxy-L-kynurenine; (Indol-3-yl)glycolaldehyde; gamma-Oxalocrotonate; 2-Formylaminobenzaldehyde; Quinolinate; 2-Aminomuconate semialdehyde; 2-Amino-3-carboxymuconate semialdehyde; 5-Hydroxyindoleacetaldehyde; 5-Hydroxyindoleacetate; 3-Hydroxykynurenamine; 4,8-Dihydroxyquinoline; 5-Hydroxykynurenamine; 4,6-Dihydroxyquinoline; Cinnavalininate; 5-(3'-Carboxy-3'-oxopropenyl)-4,6-dihydroxypicolinate; Formyl-N-acetyl-5-methoxykynurenamine; 6-Hydroxymelatonin; 3-Methylindolepyruvate; 4-(2-Amino-3-hydroxyphenyl)-2,4-dioxobutanoate; 5-Hydroxyindolepyruvate; Formyl-5-hydroxykynurenamine; 5-Hydroxy-N-formylkynurenine; 5-Hydroxykynurenine; 4-(2-Amino-5-hydroxyphenyl)-2,4-dioxobutanoate; Formylanthranilate; 5-(2'-Formylethyl)-4,6-dihydroxypicolinate; 5-(2'-Carboxyethyl)-4,6-dihydroxypicolinate; 5-(3'-Carboxy-3'-oxopropyl)-4,6-dihydroxypicolinate; Indoxyl; 5-Methoxytryptamine; 5-Methoxyindoleacetate; 6-Hydroxykynurenate; 8-Methoxykynurenate; 3-Methoxyanthranilate; 5-Hydroxyindoleacetylglycine; 3-Methyldioxyindole; 2-Formaminobenzoylacetate; Glucobrassicin; N-Methylserotonin; N-Methyltryptamine; Skatole; Picolinic acid; Indolylmethylthiohydroximate; Indolylmethyl-desulfoglucosinolate; S-(Indolylmethylthiohydroximoyl)-L-cysteine; N-Hydroxyl-tryptamine; (R)-(Indol-3-yl)lactate; 2-Oxoindole-3-acetate

This pathway is Tryptophan metabolism - Onychostoma macrolepis.
KEGG pathway omc00380
Class: Metabolism > Amino acid metabolism

[Modules complete in this genome]
* Melatonin biosynthesis, animals, tryptophan => serotonin => melatonin (M00037)
* Tryptophan metabolism, tryptophan => kynurenine => 2-aminomuconate (M00038)

[Related pathways]
* Glycolysis / Gluconeogenesis; Phenylalanine, tyrosine and tryptophan biosynthesis; Nicotinate and nicotinamide metabolism
